Protein biosynthesis > organelle translation machineries > translation initiation > IF-1 initiation factor
Chondrus crispus, MapMan bin assignment (Mercator4 X4, Ensembl Plants 39)

Identifier: 17.6.3.2
Parent bin: Protein biosynthesis > organelle translation machineries > translation initiation

Genes assigned to this bin (1):
- CHC_T00008801001 (Translation initiation factor IF1, Rhodoplastic)
